Organism: Amazona guildingii. Proteins placed by automatic annotation (unreviewed entries).

Sub-pathway: CDP-diacylglycerol from sn-glycerol 3-phosphate
Step 3 of 3: phosphatidate cytidylyltransferase (EC 2.7.7.41). Genes: Cds2 (AMAGUI_R11043, A0A7L0LRT9)
  a 1,2-diacyl-sn-glycero-3-phosphate + CTP + H(+) = a CDP-1,2-diacyl-sn-glycerol + diphosphate [RHEA:16229]
  1-hexadecanoyl-2-(5Z,8Z,11Z,14Z-eicosatetraenoyl)-sn-glycero-3-phosphate + CTP + H(+) = 1-hexadecanoyl-2-(5Z,8Z,11Z,14Z-eicosatetraenoyl)-sn-glycero-3-cytidine-5'-diphosphate + diphosphate [RHEA:45652]
  1,2-di-(9Z-octadecenoyl)-sn-glycero-3-phosphate + CTP + H(+) = 1,2-di-(9Z-octadecenoyl)-sn-glycero-3-cytidine-5'-diphosphate + diphosphate [RHEA:45676]
  1,2-di-(9Z,12Z-octadecadienoyl)-sn-glycero-3-phosphate + CTP + H(+) = 1,2-di-(9Z,12Z-octadecadienoyl)-sn-glycero-3-cytidine-5'-diphosphate + diphosphate [RHEA:45672]
  1-octadecanoyl-2-(9Z,12Z-octadecadienoyl)-sn-glycero-3-phosphate + CTP + H(+) = 1-octadecanoyl-2-(9Z,12Z-octadecadienoyl)-sn-glycero-3-cytidine-5'-diphosphate + diphosphate [RHEA:45660]
  1-octadecanoyl-2-(4Z,7Z,10Z,13Z,16Z,19Z-docosahexaenoyl)-sn-glycero-3-phosphate + CTP + H(+) = 1-octadecanoyl-2-(4Z,7Z,10Z,13Z,16Z,19Z-docosahexaenoyl)-sn-glycero-3-cytidine-5'-diphosphate + diphosphate [RHEA:45668]
  1-octadecanoyl-2-(5Z,8Z,11Z,14Z-eicosatetraenoyl)-sn-glycero-3-phosphate + CTP + H(+) = 1-octadecanoyl-2-(5Z,8Z,11Z,14Z-eicosatetraenoyl)-sn-glycero-3-cytidine-5'-diphosphate + diphosphate [RHEA:45648]
  1-octadecanoyl-2-(9Z-octadecenoyl)-sn-glycero-3-phosphate + CTP + H(+) = 1-octadecanoyl-2-(9Z-octadecenoyl)-sn-glycero-3-cytidine-5'-diphosphate + diphosphate [RHEA:45664]
  1,2-di-(5Z,8Z,11Z,14Z)-eicosatetraenoyl-sn-glycero-3-phosphate + CTP + H(+) = 1,2-di-(5Z,8Z,11Z,14Z-eicosatetraenoyl)-sn-glycero-3-cytidine-5'-diphosphate + diphosphate [RHEA:45656]
Step 3 of 3: phosphatidate cytidylyltransferase (EC 2.7.7.41). Genes: Cds1 (AMAGUI_R07215, A0A7L0MMW3)
  a 1,2-diacyl-sn-glycero-3-phosphate + CTP + H(+) = a CDP-1,2-diacyl-sn-glycerol + diphosphate [RHEA:16229]
  1,2-di-(5Z,8Z,11Z,14Z)-eicosatetraenoyl-sn-glycero-3-phosphate + CTP + H(+) = 1,2-di-(5Z,8Z,11Z,14Z-eicosatetraenoyl)-sn-glycero-3-cytidine-5'-diphosphate + diphosphate [RHEA:45656]
  1-octadecanoyl-2-(9Z,12Z-octadecadienoyl)-sn-glycero-3-phosphate + CTP + H(+) = 1-octadecanoyl-2-(9Z,12Z-octadecadienoyl)-sn-glycero-3-cytidine-5'-diphosphate + diphosphate [RHEA:45660]
  1,2-di-(9Z,12Z-octadecadienoyl)-sn-glycero-3-phosphate + CTP + H(+) = 1,2-di-(9Z,12Z-octadecadienoyl)-sn-glycero-3-cytidine-5'-diphosphate + diphosphate [RHEA:45672]
  1-octadecanoyl-2-(9Z-octadecenoyl)-sn-glycero-3-phosphate + CTP + H(+) = 1-octadecanoyl-2-(9Z-octadecenoyl)-sn-glycero-3-cytidine-5'-diphosphate + diphosphate [RHEA:45664]
  1-octadecanoyl-2-(5Z,8Z,11Z,14Z-eicosatetraenoyl)-sn-glycero-3-phosphate + CTP + H(+) = 1-octadecanoyl-2-(5Z,8Z,11Z,14Z-eicosatetraenoyl)-sn-glycero-3-cytidine-5'-diphosphate + diphosphate [RHEA:45648]
  1-octadecanoyl-2-(4Z,7Z,10Z,13Z,16Z,19Z-docosahexaenoyl)-sn-glycero-3-phosphate + CTP + H(+) = 1-octadecanoyl-2-(4Z,7Z,10Z,13Z,16Z,19Z-docosahexaenoyl)-sn-glycero-3-cytidine-5'-diphosphate + diphosphate [RHEA:45668]
  1-hexadecanoyl-2-(5Z,8Z,11Z,14Z-eicosatetraenoyl)-sn-glycero-3-phosphate + CTP + H(+) = 1-hexadecanoyl-2-(5Z,8Z,11Z,14Z-eicosatetraenoyl)-sn-glycero-3-cytidine-5'-diphosphate + diphosphate [RHEA:45652]
  1,2-di-(9Z-octadecenoyl)-sn-glycero-3-phosphate + CTP + H(+) = 1,2-di-(9Z-octadecenoyl)-sn-glycero-3-cytidine-5'-diphosphate + diphosphate [RHEA:45676]

Not placed at a step:
Other members. Genes: Tamm41 (AMAGUI_R14206, A0A7L0MPA8)

Pathway: CDP-diacylglycerol biosynthesis (phospholipid metabolism) in Amazona guildingii.
